Organism: Clostridium pasteurianum DSM 525 = ATCC 6013. Proteins placed by automatic annotation (unreviewed entries).

Sub-pathway: (S)-lactate from pyruvate
Step 1 of 1: L-lactate dehydrogenase (EC 1.1.1.27). Genes: ldh1 (CLPA_c17540, A0A0H3J2Y8)
  (S)-lactate + NAD(+) = pyruvate + NADH + H(+) [RHEA:23444]

Pathway: pyruvate fermentation to lactate (fermentation) in Clostridium pasteurianum DSM 525 = ATCC 6013.
